Cellular respiration > pyruvate oxidation > mitochondrial pyruvate dehydrogenase complex > component E1 heterodimer > subunit beta
Zostera marina, MapMan bin assignment (PLAZA 5.0)

Identifier: 2.2.1.1.2
Parent bin: Cellular respiration > pyruvate oxidation > mitochondrial pyruvate dehydrogenase complex > component E1 heterodimer

Genes assigned to this bin (2):
- Zosma02g03570
- Zosma04g17070
